L-lysine biosynthesis via DAP pathway in Paracidovorax avenae ATCC 19860

Class: Amino-acid biosynthesis. Proteins placed by automatic annotation (unreviewed entries).

Sub-pathway: (S)-tetrahydrodipicolinate from L-aspartate
Step 1 of 4: aspartate kinase (EC 2.7.2.4). Genes: Acav_2806 (F0Q403)
  L-aspartate + ATP = 4-phospho-L-aspartate + ADP [RHEA:23776]
Step 2 of 4: aspartate-semialdehyde dehydrogenase (EC 1.2.1.11). Genes: asd (Acav_1234, F0Q0D1)
  L-aspartate 4-semialdehyde + phosphate + NADP(+) = 4-phospho-L-aspartate + NADPH + H(+) [RHEA:24284]
Step 3 of 4: 4-hydroxy-tetrahydrodipicolinate synthase (EC 4.3.3.7). Genes: dapA (Acav_1261, F0Q0F8), dapA (Acav_1353, F0Q1C7)
  L-aspartate 4-semialdehyde + pyruvate = (2S,4S)-4-hydroxy-2,3,4,5-tetrahydrodipicolinate + H2O + H(+) [RHEA:34171]
Step 4 of 4: 4-hydroxy-tetrahydrodipicolinate reductase (EC 1.17.1.8). Genes: dapB (Acav_4473, F0Q9B1)
  (S)-2,3,4,5-tetrahydrodipicolinate + NADP(+) + H2O = (2S,4S)-4-hydroxy-2,3,4,5-tetrahydrodipicolinate + NADPH + H(+) [RHEA:35331]
  (S)-2,3,4,5-tetrahydrodipicolinate + NAD(+) + H2O = (2S,4S)-4-hydroxy-2,3,4,5-tetrahydrodipicolinate + NADH + H(+) [RHEA:35323]

Sub-pathway: LL-2,6-diaminopimelate from (S)-tetrahydrodipicolinate (succinylase route)
Step 1 of 3: 2,3,4,5-tetrahydropyridine-2,6-dicarboxylate N-succinyltransferase (EC 2.3.1.117). Genes: dapD (Acav_2728, F0Q353)
  (S)-2,3,4,5-tetrahydrodipicolinate + succinyl-CoA + H2O = (S)-2-succinylamino-6-oxoheptanedioate + CoA [RHEA:17325]
Step 3 of 3: succinyl-diaminopimelate desuccinylase (EC 3.5.1.18). Genes: dapE (Acav_2730, F0Q355), Acav_1106 (F0QC41)
  N-succinyl-(2S,6S)-2,6-diaminopimelate + H2O = (2S,6S)-2,6-diaminopimelate + succinate [RHEA:22608]

Sub-pathway: DL-2,6-diaminopimelate from LL-2,6-diaminopimelate
Step 1 of 1: diaminopimelate epimerase (EC 5.1.1.7). Genes: dapF (Acav_0730, F0Q7W9)
  (2S,6S)-2,6-diaminopimelate = meso-2,6-diaminopimelate [RHEA:15393]

Sub-pathway: L-lysine from DL-2,6-diaminopimelate
Step 1 of 1: diaminopimelate decarboxylase (EC 4.1.1.20). Genes: lysA (Acav_0963, F0QAF3)
  meso-2,6-diaminopimelate + H(+) = L-lysine + CO2 [RHEA:15101]
